Organism: Amycolatopsis albispora. Proteins placed by automatic annotation (unreviewed entries).

Member: thymidylate synthase (EC 2.1.1.45). Genes: thyA (A4R43_12935, A0A344L5M1)
  dUMP + (6R)-5,10-methylene-5,6,7,8-tetrahydrofolate = 7,8-dihydrofolate + dTMP [RHEA:12104]
Member: thymidylate synthase (FAD) (EC 2.1.1.148). Genes: thyX (A4R43_41220, A0A344LJ49)
  dUMP + (6R)-5,10-methylene-5,6,7,8-tetrahydrofolate + NADPH + H(+) = dTMP + (6S)-5,6,7,8-tetrahydrofolate + NADP(+) [RHEA:29043]

Pathway: dTTP biosynthesis (pyrimidine metabolism) in Amycolatopsis albispora.
